EMBL GEMs Arthrobacter nitrophenolicus SJCon: Polyprenyl Metabolism
Organism: Arthrobacter nitrophenolicus SJCon
5 reactions and 2 genes.
The model file names no subsystems; reactions are grouped by the subsystem or pathway that their identifiers have in BiGG, VMH, KEGG or MetaCyc, so a group may be only a fragment of its pathway.

- Farnesyl diphosphate + 7 Isopentenyl diphosphate => 7 Diphosphate + (E,E,E,E,E,E,E,Z,Z) Decaprenyl diphosphate in the cytosol. DCPDPS, no gene assigned.
- Isopentenyl diphosphate + (E,E,E,E,E,E,E,Z,Z) Decaprenyl diphosphate => Diphosphate + Undecaprenyl diphosphate in the cytosol. UDPDPS2, encoded by WP_009359021.1.
- Farnesyl diphosphate + 7 Isopentenyl diphosphate => 7 Diphosphate + All trans Decaprenyl diphosphate in the cytosol. Decaprenyl synthase (EC 2.5.1.91), no gene assigned.
- Isopentenyl diphosphate + All trans Decaprenyl diphosphate => Diphosphate + Undecaprenyl diphosphate in the cytosol. Undecaprenyl-diphosphate synthase, encoded by WP_009359021.1.
- 2-C-methyl-D-erythritol 2,4-cyclodiphosphate + H+ => 1-hydroxy-2-methyl-2-(E)-butenyl 4-diphosphate + H2O in the cytosol. 2C-methyl-D-erythritol 2,4 cyclodiphosphate dehydratase, encoded by WP_009357859.1.

Genes: WP_009357859.1, WP_009359021.1